MapMan bin: Protein homeostasis > protein quality control > mitochondrial Hsp70 chaperone system > co-chaperone (Hsp40)
Species: Durio zibethinus
Database: MapMan bin assignment (PLAZA 5.0)
Identifier: 19.1.3.2
Parent bin: Protein homeostasis > protein quality control > mitochondrial Hsp70 chaperone system

Genes assigned to this bin (4):
- Duzib116G0323
- Duzib138G0929
- Duzib093G1106
- Duzib133G0442
